Tricarboxylic acid cycle in Neorickettsia risticii str. Illinois

Class: Carbohydrate metabolism. Proteins placed by automatic annotation (unreviewed entries).

Sub-pathway: isocitrate from oxaloacetate
Step 1 of 2: citrate synthase (unknown stereospecificity) (EC 2.3.3.16); citrate (Si)-synthase (EC 2.3.3.1). Genes: NRI_0705 (C6V5L2)
  oxaloacetate + acetyl-CoA + H2O = citrate + CoA + H(+) [RHEA:16845]
Step 2 of 2: aconitate hydratase (EC 4.2.1.3); 2-methylisocitrate dehydratase (EC 4.2.1.99). Genes: acnA (NRI_0573, C6V584)
  citrate = D-threo-isocitrate [RHEA:10336]
  (2S,3R)-3-hydroxybutane-1,2,3-tricarboxylate = 2-methyl-cis-aconitate + H2O [RHEA:17941]

Sub-pathway: succinate from succinyl-CoA (ligase route)
Step 1 of 1: succinate--CoA ligase (ADP-forming) (EC 6.2.1.5); succinate--CoA ligase (GDP-forming) (EC 6.2.1.4). Genes: sucD (NRI_0241, C6V4B6)
  succinate + ATP + CoA = succinyl-CoA + ADP + phosphate [RHEA:17661]
  GTP + succinate + CoA = succinyl-CoA + GDP + phosphate [RHEA:22120]
Step 1 of 1: succinate--CoA ligase (ADP-forming) (EC 6.2.1.5); succinate--CoA ligase (GDP-forming) (EC 6.2.1.4); malate--CoA ligase (EC 6.2.1.9). Genes: sucC (NRI_0242, C6V4B7)
  succinate + ATP + CoA = succinyl-CoA + ADP + phosphate [RHEA:17661]
  GTP + succinate + CoA = succinyl-CoA + GDP + phosphate [RHEA:22120]
  (S)-malate + ATP + CoA = (S)-malyl-CoA + ADP + phosphate [RHEA:26193]

Sub-pathway: fumarate from succinate (eukaryal route)
Step 1 of 1: succinate dehydrogenase (EC 1.3.5.1). Genes: NRI_0359 (C6V4M9), NRI_0511 (C6V525)
  a quinone + succinate = fumarate + a quinol [RHEA:40523]

Sub-pathway: (S)-malate from fumarate
Step 1 of 1: fumarate hydratase (EC 4.2.1.2). Genes: fumC (NRI_0054, C6V3T6)
  (S)-malate = fumarate + H2O [RHEA:12460]

Not placed at a step:
Other members. Genes: sdhC (NRI_0045, C6V3S7)
